Pathway: Porphyrin metabolism - Chondrus crispus (carragheen)
KEGG pathway ccp00860
Organism: Chondrus crispus (carragheen) (Eukaryotes > Plants > Red algae > Florideophyceae)
Genes are placed on KEGG's reference pathway by orthology. The organism may not use every step.
Only part of this genome's gene assignments is listed here.
Class: Metabolism > Metabolism of cofactors and vitamins

## Heme biosynthesis, plants and bacteria, glutamate => heme (module M00121, partly present)
1) L-Glutamate => L-Glutamyl-tRNA(Glu). tRNA(Glu) + L-Glutamate + ATP <=> L-Glutamyl-tRNA(Glu) + Diphosphate + AMP (R05578, EC 6.1.1.17). Catalysed by glutamyl-tRNA synthetase: CHC_T00002361001, CHC_T00008453001.
2) L-Glutamyl-tRNA(Glu) => (S)-4-Amino-5-oxopentanoate. L-Glutamyl-tRNA(Glu) + NADPH + H+ <=> (S)-4-Amino-5-oxopentanoate + tRNA(Glu) + NADP+ (R04109, EC 1.2.1.70). Catalysed by glutamyl-tRNA reductase: CHC_T00009215001.
3) (S)-4-Amino-5-oxopentanoate => 5-Aminolevulinate. 5-Aminolevulinate <=> (S)-4-Amino-5-oxopentanoate (R02272, EC 5.4.3.8). Catalysed by glutamate-1-semialdehyde 2,1-aminomutase: CHC_T00008868001.
4) 5-Aminolevulinate => Porphobilinogen. 2 5-Aminolevulinate <=> Porphobilinogen + 2 H2O (R00036, EC 4.2.1.24). Catalysed by porphobilinogen synthase: CHC_T00008491001.
5) Porphobilinogen => Hydroxymethylbilane. Reaction R00084.
6) Hydroxymethylbilane => Uroporphyrinogen III. Hydroxymethylbilane <=> Uroporphyrinogen III + H2O (R03165, EC 4.2.1.75). Catalysed by uroporphyrinogen-III synthase: CHC_T00007253001.
7) Uroporphyrinogen III => Coproporphyrinogen III. Uroporphyrinogen III <=> Coproporphyrinogen III + 4 CO2 (R03197, EC 4.1.1.37). Catalysed by uroporphyrinogen decarboxylase: CHC_T00008531001.
8) Coproporphyrinogen III => Protoporphyrinogen IX. Coproporphyrinogen III + Oxygen <=> Protoporphyrinogen IX + 2 CO2 + 2 H2O (R03220, EC 1.3.3.3). Catalysed by coproporphyrinogen III oxidase: CHC_T00002160001, CHC_T00003096001, CHC_T00008857001.
9) Protoporphyrinogen IX => Protoporphyrin. Protoporphyrinogen IX + 3 Oxygen <=> Protoporphyrin + 3 Hydrogen peroxide (R03222, EC 1.3.3.4). Catalysed by protoporphyrinogen/coproporphyrinogen III oxidase: CHC_T00000813001, CHC_T00004880001.
10) Protoporphyrin => Heme. Protoporphyrin + Fe2+ <=> Heme + 2 H+ (R00310, EC 4.98.1.1). Catalysed by protoporphyrin/coproporphyrin ferrochelatase: CHC_T00008918001.

## Heme biosynthesis, bacteria, glutamyl-tRNA => coproporphyrin III => heme (module M00926, partly present)
1) L-Glutamyl-tRNA(Glu) => (S)-4-Amino-5-oxopentanoate. Reaction R04109 (CHC_T00009215001), as in step 2 of module M00121.
2) (S)-4-Amino-5-oxopentanoate => 5-Aminolevulinate. Reaction R02272 (CHC_T00008868001), as in step 3 of module M00121.
3) 5-Aminolevulinate => Porphobilinogen. Reaction R00036 (CHC_T00008491001), as in step 4 of module M00121.
4) Porphobilinogen => Hydroxymethylbilane. Reaction R00084.
5) Hydroxymethylbilane => Uroporphyrinogen III. Reaction R03165 (CHC_T00007253001), as in step 6 of module M00121.
6) Uroporphyrinogen III => Coproporphyrinogen III. Reaction R03197 (CHC_T00008531001), as in step 7 of module M00121.
7) Coproporphyrinogen III => Coproporphyrin III. Coproporphyrinogen III + 3 Oxygen <=> Coproporphyrin III + 3 Hydrogen peroxide (R04178, EC 1.3.3.15). Catalysed by protoporphyrinogen/coproporphyrinogen III oxidase: CHC_T00000813001, CHC_T00004880001.
8) Coproporphyrin III => Fe-coproporphyrin III. Fe-coproporphyrin III + 2 H+ <=> Coproporphyrin III + Fe2+ (R11329, EC 4.99.1.9). Catalysed by protoporphyrin/coproporphyrin ferrochelatase: CHC_T00008918001.
9) Fe-coproporphyrin III => Heme. Reaction R11522.

## Siroheme biosynthesis, glutamyl-tRNA => siroheme (module M00846, partly present)
1) L-Glutamyl-tRNA(Glu) => (S)-4-Amino-5-oxopentanoate. Reaction R04109 (CHC_T00009215001), as in step 2 of module M00121.
2) (S)-4-Amino-5-oxopentanoate => 5-Aminolevulinate. Reaction R02272 (CHC_T00008868001), as in step 3 of module M00121.
3) 5-Aminolevulinate => Porphobilinogen. Reaction R00036 (CHC_T00008491001), as in step 4 of module M00121.
4) Porphobilinogen => Hydroxymethylbilane. Reaction R00084.
5) Hydroxymethylbilane => Uroporphyrinogen III. Reaction R03165 (CHC_T00007253001), as in step 6 of module M00121.
6) Uroporphyrinogen III => Precorrin 2. 2 S-Adenosyl-L-methionine + Uroporphyrinogen III <=> 2 S-Adenosyl-L-homocysteine + Precorrin 2 (R03194, EC 2.1.1.107). Catalysed by uroporphyrin-III C-methyltransferase: CHC_T00000927001.
7) Precorrin 2 => Sirohydrochlorin. Reaction R03947.
8) Sirohydrochlorin => Siroheme. Siroheme + 2 H+ <=> Fe2+ + Sirohydrochlorin (R02864, EC 4.99.1.4). Catalysed by sirohydrochlorin ferrochelatase: CHC_T00007728001.

## Further reactions
Uroporphyrinogen I => Coproporphyrinogen I. Uroporphyrinogen I <=> Coproporphyrinogen I + 4 CO2 (R04972, EC 4.1.1.37). Catalysed by uroporphyrinogen decarboxylase: CHC_T00008531001.
Protoporphyrin => Magnesium protoporphyrin. ATP + Protoporphyrin + Magnesium cation + H2O <=> ADP + Orthophosphate + Magnesium protoporphyrin + 2 H+ (R03877, EC 6.6.1.1). Catalysed by magnesium chelatase subunit H: CHC_T00000990001, CHC_T00008422001; magnesium chelatase subunit D: CHC_T00008429001.
Protochlorophyllide => Chlorophyllide. Chlorophyllide + NADP+ <=> Protochlorophyllide + NADPH + H+ (R03845, EC 1.3.1.33). Catalysed by protochlorophyllide reductase: CHC_T00009425001.
Chlorophyllide => Chlorophyll a. Chlorophyllide + Phytyl diphosphate <=> Chlorophyll a + Diphosphate (R06284, EC 2.5.1.62). Catalysed by chlorophyll/bacteriochlorophyll a synthase: CHC_T00008377001.
Chlorophyllide b => 7(1)-Hydroxychlorophyllide a. 7(1)-Hydroxychlorophyllide a + NAD+ <=> Chlorophyllide b + NADH + H+ (R08914, EC 1.1.1.294). Catalysed by chlorophyll(ide) b reductase: CHC_T00004615001.
Bacteriochlorophyllide b => Geranylgeranyl bacteriochlorophyllide b. Bacteriochlorophyllide b + Geranylgeranyl diphosphate <=> Geranylgeranyl bacteriochlorophyllide b + Diphosphate (R11517, EC 2.5.1.133). Catalysed by chlorophyll/bacteriochlorophyll a synthase: CHC_T00008377001.
Geranylgeranyl bacteriochlorophyllide b => Bacteriochlorophyll b. Geranylgeranyl bacteriochlorophyllide b + 3 NADPH + 3 H+ <=> Bacteriochlorophyll b + 3 NADP+ (R11518, EC 1.3.1.111). Catalysed by geranylgeranyl diphosphate/geranylgeranyl-bacteriochlorophyllide a reductase: CHC_T00009478001.
Bacteriochlorophyllide a => Geranylgeranyl bacteriochlorophyllide a. Geranylgeranyl diphosphate + Bacteriochlorophyllide a <=> Geranylgeranyl bacteriochlorophyllide a + Diphosphate (R11514, EC 2.5.1.133). Catalysed by chlorophyll/bacteriochlorophyll a synthase: CHC_T00008377001.
Geranylgeranyl bacteriochlorophyllide a => Bacteriochlorophyll a. Bacteriochlorophyll a + 3 NADP+ <=> Geranylgeranyl bacteriochlorophyllide a + 3 NADPH + 3 H+ (R11226, EC 1.3.1.111). Catalysed by geranylgeranyl diphosphate/geranylgeranyl-bacteriochlorophyllide a reductase: CHC_T00009478001.
Chlorophyllide b => 7(1)-Hydroxychlorophyllide a. 7(1)-Hydroxychlorophyllide a + NADP+ <=> Chlorophyllide b + NADPH + H+ (R08915, EC 1.1.1.294). Catalysed by chlorophyll(ide) b reductase: CHC_T00004615001.
Chlorophyllide b => Chlorophyll b. Chlorophyllide b + Phytyl diphosphate <=> Chlorophyll b + Diphosphate (R09067, EC 2.5.1.62). Catalysed by chlorophyll/bacteriochlorophyll a synthase: CHC_T00008377001.
Chlorophyll b => 7(1)-Hydroxychlorophyll a. 7(1)-Hydroxychlorophyll a + NAD+ <=> Chlorophyll b + NADH + H+ (R09069, EC 1.1.1.294). Catalysed by chlorophyll(ide) b reductase: CHC_T00004615001.
Chlorophyll b => 7(1)-Hydroxychlorophyll a. 7(1)-Hydroxychlorophyll a + NADP+ <=> Chlorophyll b + NADPH + H+ (R09070, EC 1.1.1.294). Catalysed by chlorophyll(ide) b reductase: CHC_T00004615001.
Divinylprotochlorophyllide => Divinyl chlorophyllide a. Divinyl chlorophyllide a + NADP+ <=> Divinylprotochlorophyllide + NADPH + H+ (R06286, EC 1.3.1.33). Catalysed by protochlorophyllide reductase: CHC_T00009425001.
Fe2+ => Fe3+. Oxygen + 4 Fe2+ + 4 H+ <=> 4 Fe3+ + 2 H2O (R00078, EC 1.16.3.1). Catalysed by ferritin heavy chain: CHC_T00008639001.
Heme => Cytochrome c. Cytochrome c <=> Apocytochrome c + Heme (R02480, EC 4.4.1.17). Catalysed by cytochrome c heme-lyase: CHC_T00002615001.
Heme => Heme O. Heme + H2O + trans,trans-Farnesyl diphosphate <=> Heme O + Diphosphate (R07411, EC 2.5.1.141). Catalysed by heme o synthase: CHC_T00005639001.
Heme => Biliverdin + Fe2+. Heme + 6 Reduced ferredoxin + 3 Oxygen + 6 H+ <=> Biliverdin + Fe2+ + CO + 6 Oxidized ferredoxin + 3 H2O (R11579, EC 1.14.15.20). Catalysed by heme oxygenase (biliverdin-producing, ferredoxin): pbsA (CHC_705), CHC_T00006260001.
